Molybdopterin biosynthesis in Emcibacter nanhaiensis

Class: Cofactor biosynthesis. Proteins placed by automatic annotation (unreviewed entries).

Member: molybdopterin synthase (EC 2.8.1.12). Genes: FIV46_11535 (A0A501PG12)
  2 [molybdopterin-synthase sulfur-carrier protein]-C-terminal-Gly-aminoethanethioate + cyclic pyranopterin phosphate + H2O = molybdopterin + 2 [molybdopterin-synthase sulfur-carrier protein]-C-terminal Gly-Gly + 2 H(+) [RHEA:26333]
Member: molybdopterin molybdotransferase (EC 2.10.1.1). Genes: FIV46_02245 (A0A501PT82)
  adenylyl-molybdopterin + molybdate = Mo-molybdopterin + AMP + H(+) [RHEA:35047]
Member: GTP 3',8-cyclase (EC 4.1.99.22). Genes: moaA (FIV46_00485, A0A501PQ77)
  GTP + AH2 + S-adenosyl-L-methionine = (8S)-3',8-cyclo-7,8-dihydroguanosine 5'-triphosphate + 5'-deoxyadenosine + L-methionine + A + H(+) [RHEA:49576]
Member: cyclic pyranopterin monophosphate synthase (EC 4.6.1.17). Genes: moaC (FIV46_02250, A0A501PS81)
  (8S)-3',8-cyclo-7,8-dihydroguanosine 5'-triphosphate = cyclic pyranopterin phosphate + diphosphate [RHEA:49580]
Other members. Genes: moaD (FIV46_11530, A0A501PH66), moaB (FIV46_11945, A0A501PHT1)
